Pentose and glucuronate interconversion in Morganella morganii subsp. morganii KT

Class: Carbohydrate metabolism. Proteins placed by automatic annotation (unreviewed entries).

Member: mannonate dehydratase (EC 4.2.1.8). Genes: uxuA (MU9_379, J7SJU9)
  D-mannonate = 2-dehydro-3-deoxy-D-gluconate + H2O [RHEA:20097]
Member: glucuronate isomerase (EC 5.3.1.12). Genes: uxaC (MU9_377, J7TXL4)
  aldehydo-D-galacturonate = keto-D-tagaturonate [RHEA:27702]
  D-glucuronate = D-fructuronate [RHEA:13049]
